UMP biosynthesis via de novo pathway in Vibrio gazogenes DSM 21264 = NBRC 103151

Class: Pyrimidine metabolism. Proteins placed by automatic annotation (unreviewed entries).

Sub-pathway: (S)-dihydroorotate from bicarbonate
Step 1 of 3: carbamoyl-phosphate synthase (glutamine-hydrolyzing) (EC 6.3.5.5); glutaminase (EC 3.5.1.2). Genes: carA (SAMN02745781_00883, A0A1M4WS38)
  hydrogencarbonate + L-glutamine + 2 ATP + H2O = carbamoyl phosphate + L-glutamate + 2 ADP + phosphate + 2 H(+) [RHEA:18633]
  L-glutamine + H2O = L-glutamate + NH4(+) [RHEA:15889]
Step 1 of 3: carbamoyl-phosphate synthase (glutamine-hydrolyzing) (EC 6.3.5.5); carbamoyl-phosphate synthase (ammonia) (EC 6.3.4.16). Genes: carB (SAMN02745781_00884, A0A1M4WRZ9)
  hydrogencarbonate + L-glutamine + 2 ATP + H2O = carbamoyl phosphate + L-glutamate + 2 ADP + phosphate + 2 H(+) [RHEA:18633]
  hydrogencarbonate + NH4(+) + 2 ATP = carbamoyl phosphate + 2 ADP + phosphate + 2 H(+) [RHEA:18029]
Step 2 of 3: aspartate carbamoyltransferase (EC 2.1.3.2). Genes: pyrB (SAMN02745781_02102, A0A1M5B5N2)
  carbamoyl phosphate + L-aspartate = N-carbamoyl-L-aspartate + phosphate + H(+) [RHEA:20013]
Step 3 of 3: dihydroorotase (EC 3.5.2.3). Genes: pyrC (SAMN02745781_00320, A0A1M4THQ5)
  (S)-dihydroorotate + H2O = N-carbamoyl-L-aspartate + H(+) [RHEA:24296]

Sub-pathway: orotate from (S)-dihydroorotate (quinone route)
Step 1 of 1: dihydroorotate dehydrogenase (quinone) (EC 1.3.5.2). Genes: pyrD (SAMN02745781_01664, A0A1M4ZN56), SAMN02745781_04089 (A0A1M5HFV1)
  (S)-dihydroorotate + a quinone = orotate + a quinol [RHEA:30187]

Sub-pathway: UMP from orotate
Step 1 of 2: orotate phosphoribosyltransferase (EC 2.4.2.10). Genes: pyrE (SAMN02745781_02690, A0A1M5CXU1), pyrE (SAMN02745781_04088, A0A1M5HFQ3)
  orotidine 5'-phosphate + diphosphate = orotate + 5-phospho-alpha-D-ribose 1-diphosphate [RHEA:10380]
Step 2 of 2: orotidine-5'-phosphate decarboxylase (EC 4.1.1.23). Genes: pyrF (SAMN02745781_02951, A0A1M5DSL1)
  orotidine 5'-phosphate + H(+) = UMP + CO2 [RHEA:11596]
